Organism: Brassica rapa
Source: MapMan bin assignment (PLAZA 5.0)

Genes assigned to this bin (2):
- BraA01t02246Z
- BraA03t13940Z

MapMan bin: Lipid metabolism > glycerolipid biosynthesis > triacylglycerol > acyl-CoA:diacylglycerol acyltransferase activities > acyl-CoA:diacylglycerol acyltransferase (DGAT2)
Identifier: 5.2.3.1.2
Parent bin: Lipid metabolism > glycerolipid biosynthesis > triacylglycerol > acyl-CoA:diacylglycerol acyltransferase activities
